Complex IV assembly

Organism: Rattus norvegicus
Source: Reactome R-RNO-9864848; GO: mitochondrial respiratory chain complex IV assembly (GO:0033617)

Inferred computationally, by protein orthology, from the curated human pathway; names of forms and residue numbers follow that pathway's proteins.

Parent pathway: Respiratory electron transport

PMID: 37247261, 30030519, 33008142, 21179059, 28870773, 15119951, 33129245, 35750769

Steps:

Reaction 1: COX18 inserts nascent MT-CO2 in COX20:TMEM77
Reaction: nascent MT-CO2 (COX2) [mitochondrial matrix] + Mg2+ [mitochondrial matrix] + COX20:TMEM177 [mitochondrial inner membrane] -> MT-CO2:COX20:TMEM177 [mitochondrial inner membrane]
Enzyme or catalyst: COX18 [mitochondrial inner membrane], membrane insertase activity
Where:
  COX20:TMEM177 = complex of Tmem177, COX20
  MT-CO2:COX20:TMEM177 = complex of MT-CO2:Mg2+, COX20:TMEM177
  MT-CO2:Mg2+ = complex of Mg2+, nascent MT-CO2 (COX2)
PMID: 29154948, 28330871, 23125284, 24403053

Members (4): COX2, Cox18, Cox20, Tmem177